Protein modification > glycosylation > N-linked glycosylation > complex N-glycan maturation > N-acetylglucosamine transferase (GnT-I)
Schrenkiella parvula, MapMan bin assignment (PLAZA 5.0)

Identifier: 18.1.1.6.5
Parent bin: Protein modification > glycosylation > N-linked glycosylation > complex N-glycan maturation

Genes assigned to this bin (1):
- Sp7g37480
